Pyrimidine metabolism - Ezakiella coagulans
KEGG pathway ecou00240
Organism: Ezakiella coagulans (Prokaryotes > Bacteria > other Bacillota > Ezakiella)
Genes are placed on KEGG's reference pathway by orthology. The organism may not use every step.
Class: Metabolism > Nucleotide metabolism

De novo pyrimidine biosynthesis, glutamine (+ PRPP) => UMP (module M00051, partly present)
1. L-Glutamine => Carbamoyl phosphate. Reaction R00575. No gene is listed for this step.
2. Carbamoyl phosphate => N-Carbamoyl-L-aspartate. Carbamoyl phosphate + L-Aspartate <=> Orthophosphate + N-Carbamoyl-L-aspartate (R01397, EC 2.1.3.2). Catalysed by aspartate carbamoyltransferase catalytic subunit: pyrB (M1R54_01790); aspartate carbamoyltransferase regulatory subunit: M1R54_01785.
3. N-Carbamoyl-L-aspartate <=> (S)-Dihydroorotate. (S)-Dihydroorotate + H2O <=> N-Carbamoyl-L-aspartate (R01993, EC 3.5.2.3). Catalysed by dihydroorotase: M1R54_01605.
4. (S)-Dihydroorotate <=> Orotate. (S)-Dihydroorotate + NAD+ <=> Orotate + H+ + NADH (R01869, EC 1.3.1.14). Catalysed by dihydroorotate dehydrogenase electron transfer subunit: M1R54_01775; dihydroorotate dehydrogenase (NAD+) catalytic subunit: M1R54_01770.
5. Orotate + 5-Phospho-alpha-D-ribose 1-diphosphate <=> Orotidine 5'-phosphate. Orotidine 5'-phosphate + Diphosphate <=> Orotate + 5-Phospho-alpha-D-ribose 1-diphosphate (R01870, EC 2.4.2.10). Catalysed by orotate phosphoribosyltransferase: pyrE (M1R54_01765).
6. Orotidine 5'-phosphate => UMP. Orotidine 5'-phosphate <=> UMP + CO2 (R00965, EC 4.1.1.23). Catalysed by orotidine-5'-phosphate decarboxylase: pyrF (M1R54_01780).

Pyrimidine deoxyribonucleotide biosynthesis, UDP => dTTP (module M00938, partly present)
1. UDP => dUDP. dUDP + Thioredoxin disulfide + H2O <=> Thioredoxin + UDP (R02018, EC 1.17.4.1). Catalysed by ribonucleoside-diphosphate reductase alpha chain: M1R54_03640.
2. dUDP <=> dUTP. Reaction R02331. No gene is listed for this step.
3. dUTP => dUMP. dUTP + H2O <=> dUMP + Diphosphate (R02100, EC 3.6.1.23). Catalysed by dUTP diphosphatase: dut (M1R54_00445).
4. dUMP => dTMP. 5,10-Methylenetetrahydrofolate + dUMP + NADPH + H+ <=> Tetrahydrofolate + dTMP + NADP+ (R06613, EC 2.1.1.148). Catalysed by thymidylate synthase (FAD): thyX (M1R54_08760).
5. dTMP => dTDP. ATP + dTMP <=> ADP + dTDP (R02094, EC 2.7.4.9). Catalysed by dTMP kinase: tmk (M1R54_06105).
6. dTDP <=> dTTP. Reaction R02093. No gene is listed for this step.

Further reactions
- UMP <=> UDP. ATP + UMP <=> ADP + UDP (R00158, EC 2.7.4.22). Catalysed by uridylate kinase: pyrH (M1R54_09430).
- Uracil => UMP. UMP + Diphosphate <=> Uracil + 5-Phospho-alpha-D-ribose 1-diphosphate (R00966, EC 2.4.2.9). Catalysed by uracil phosphoribosyltransferase: upp (M1R54_02350).
- UMP => Uridine. UMP + H2O <=> Uridine + Orthophosphate (R00963, EC 3.1.3.-). Catalysed by pyrimidine 5'-nucleotidase: M1R54_02420.
- Uridine => UMP. ATP + Uridine <=> ADP + UMP (R00964, EC 2.7.1.48). Catalysed by uridine kinase: udk (M1R54_08375), M1R54_08835.
- Uridine => UMP. UTP + Uridine <=> UDP + UMP (R00967). Catalysed by uridine kinase: udk, M1R54_08835.
- Uridine => UMP. GTP + Uridine <=> GDP + UMP (R00968, EC 2.7.1.48). Catalysed by uridine kinase: udk, M1R54_08835.
- Uridine => UMP. ITP + Uridine <=> IDP + UMP (R00970). Catalysed by uridine kinase: udk, M1R54_08835.
- Uridine <=> Uracil. Uridine + Orthophosphate <=> Uracil + alpha-D-Ribose 1-phosphate (R01876, EC 2.4.2.2). Catalysed by pyrimidine-nucleoside phosphorylase: M1R54_00585.
- Uridine => UMP. dGTP + Uridine <=> dGDP + UMP (R01880). Catalysed by uridine kinase: udk, M1R54_08835.
- Uridine => UMP. dTTP + Uridine <=> dTDP + UMP (R02097). Catalysed by uridine kinase: udk, M1R54_08835.
- Uridine => UMP. dCTP + Uridine <=> dCDP + UMP (R02327). Catalysed by uridine kinase: udk, M1R54_08835.
- Uridine => UMP. dUTP + Uridine <=> dUDP + UMP (R02332). Catalysed by uridine kinase: udk, M1R54_08835.
- dUMP => dUDP. ATP + dUMP <=> ADP + dUDP (R02098, EC 2.7.4.9). Catalysed by dTMP kinase: tmk.
- dUMP => Deoxyuridine. dUMP + H2O <=> Deoxyuridine + Orthophosphate (R02102, EC 3.1.3.-). Catalysed by pyrimidine 5'-nucleotidase: M1R54_02420.
- Deoxyuridine <=> Uracil. Deoxyuridine + Orthophosphate <=> Uracil + 2-Deoxy-D-ribose 1-phosphate (R02484, EC 2.4.2.2). Catalysed by pyrimidine-nucleoside phosphorylase: M1R54_00585.
- dTMP => Thymidine. dTMP + H2O <=> Thymidine + Orthophosphate (R01569, EC 3.1.3.-). Catalysed by pyrimidine 5'-nucleotidase: M1R54_02420.
- Thymidine <=> Thymine + 2-Deoxy-D-ribose 1-phosphate. Thymidine + Orthophosphate <=> Thymine + 2-Deoxy-D-ribose 1-phosphate (R01570, EC 2.4.2.2). Catalysed by pyrimidine-nucleoside phosphorylase: M1R54_00585.
- dTTP => dTMP. dTTP + H2O <=> dTMP + Diphosphate (R11323, EC 3.6.1.-). Catalysed by nucleoside triphosphate pyrophosphatase: M1R54_06710.
- UTP => UMP. UTP + H2O <=> UMP + Diphosphate (R00662, EC 3.6.1.-). Catalysed by nucleoside triphosphate pyrophosphatase: M1R54_06710.
- UTP => dUTP. UTP + Formate <=> dUTP + CO2 + H2O (R11635, EC 1.1.98.6). Catalysed by ribonucleoside-triphosphate reductase (formate): nrdD (M1R54_07985).
- CTP => CMP. CTP + H2O <=> CMP + Diphosphate (R00515, EC 3.6.1.-). Catalysed by nucleoside triphosphate pyrophosphatase: M1R54_06710.
- Cytosine <=> Cytidine. Cytidine + Orthophosphate <=> Cytosine + alpha-D-Ribose 1-phosphate (R02296, EC 2.4.2.2). Catalysed by pyrimidine-nucleoside phosphorylase: M1R54_00585.
- Cytidine => CMP. ATP + Cytidine <=> ADP + CMP (R00513, EC 2.7.1.48). Catalysed by uridine kinase: udk, M1R54_08835.
- CMP => Cytidine. CMP + H2O <=> Cytidine + Orthophosphate (R00511, EC 3.1.3.-). Catalysed by pyrimidine 5'-nucleotidase: M1R54_02420.
- Cytidine => CMP. UTP + Cytidine <=> UDP + CMP (R00516). Catalysed by uridine kinase: udk, M1R54_08835.
- CMP <=> CDP. ATP + CMP <=> ADP + CDP (R00512, EC 2.7.4.25). Catalysed by CMP/dCMP kinase: cmk (M1R54_00545).
- CDP => dCDP. dCDP + Thioredoxin disulfide + H2O <=> Thioredoxin + CDP (R02024, EC 1.17.4.1). Catalysed by ribonucleoside-diphosphate reductase alpha chain: M1R54_03640.
- dCMP => dUMP. dCMP + H2O <=> dUMP + Ammonia (R01663, EC 3.5.4.12). Catalysed by dCMP deaminase: M1R54_01795.
- dCMP => Deoxycytidine. dCMP + H2O <=> Deoxycytidine + Orthophosphate (R01664, EC 3.1.3.-). Catalysed by pyrimidine 5'-nucleotidase: M1R54_02420.
- dCMP <=> dCDP. ATP + dCMP <=> ADP + dCDP (R01665, EC 2.7.4.25). Catalysed by CMP/dCMP kinase: cmk.
- Deoxycytidine => Deoxyuridine. Deoxycytidine + H2O <=> Deoxyuridine + Ammonia (R02485, EC 3.5.4.5). Catalysed by cytidine deaminase: cdd (M1R54_01015), M1R54_02805.
- Cytidine => CMP. GTP + Cytidine <=> GDP + CMP (R00517, EC 2.7.1.48). Catalysed by uridine kinase: udk, M1R54_08835.
- Cytidine => CMP. dATP + Cytidine <=> dADP + CMP (R01548). Catalysed by uridine kinase: udk, M1R54_08835.
- Cytidine => Uridine. Cytidine + H2O <=> Uridine + Ammonia (R01878, EC 3.5.4.5). Catalysed by cytidine deaminase: cdd, M1R54_02805.
- Cytidine => CMP. dGTP + Cytidine <=> dGDP + CMP (R02091). Catalysed by uridine kinase: udk, M1R54_08835.
- Cytidine => CMP. dCTP + Cytidine <=> dCDP + CMP (R02371). Catalysed by uridine kinase: udk, M1R54_08835.
- Cytidine => CMP. dUTP + Cytidine <=> dUDP + CMP (R02372). Catalysed by uridine kinase: udk, M1R54_08835.
- CTP => dCTP. CTP + Formate <=> dCTP + CO2 + H2O (R11636, EC 1.1.98.6). Catalysed by ribonucleoside-triphosphate reductase (formate): nrdD.
